A KEGG organism pathway
Organism: Betta splendens (Siamese fighting fish) (Eukaryotes > Animals > Fishes > other Teleostei)
Derived from the reference map by orthology, which does not show that the pathway is active here.

Reaction sequence 1:
1. trans,trans-Farnesyl diphosphate => Presqualene diphosphate. 2 trans,trans-Farnesyl diphosphate <=> Diphosphate + Presqualene diphosphate (R00702, EC 2.5.1.21). Catalysed by farnesyl-diphosphate farnesyltransferase: fdft1 (114849797).
2. Presqualene diphosphate => Squalene. Presqualene diphosphate + NADPH + H+ <=> Diphosphate + Squalene + NADP+ (R02872, EC 2.5.1.21). Catalysed by farnesyl-diphosphate farnesyltransferase: fdft1.
3. Squalene => (S)-2,3-Epoxysqualene. Squalene + Oxygen + [Reduced NADPH---hemoprotein reductase] <=> (S)-2,3-Epoxysqualene + [Oxidized NADPH---hemoprotein reductase] + H2O (R02874, EC 1.14.14.17). Catalysed by squalene monooxygenase: sqlea (114843703).
4. (S)-2,3-Epoxysqualene <=> Lanosterol (R03199, EC 5.4.99.7). Catalysed by lanosterol synthase: lss (114846833).
5. Lanosterol => 4,4-Dimethyl-5alpha-cholesta-8,14,24-trien-3beta-ol. Lanosterol + 3 [Reduced NADPH---hemoprotein reductase] + 3 Oxygen <=> 4,4-Dimethyl-5alpha-cholesta-8,14,24-trien-3beta-ol + Formate + 3 [Oxidized NADPH---hemoprotein reductase] + 4 H2O (R05640, EC 1.14.14.154). Catalysed by sterol 14alpha-demethylase: cyp51a1 (114866236).
6. 4,4-Dimethyl-5alpha-cholesta-8,14,24-trien-3beta-ol => 14-Demethyllanosterol. 14-Demethyllanosterol + NADP+ <=> 4,4-Dimethyl-5alpha-cholesta-8,14,24-trien-3beta-ol + NADPH + H+ (R05639, EC 1.3.1.70). Catalysed by Delta14-sterol reductase: tm7sf2 (114869655); Delta14-sterol reductase (lamin-B receptor): lbr (114849607).
7. 14-Demethyllanosterol => 4alpha-Methylzymosterol-4-carboxylate. 14-Demethyllanosterol + 6 Ferrocytochrome b5 + 3 Oxygen + 6 H+ <=> 4alpha-Methylzymosterol-4-carboxylate + 6 Ferricytochrome b5 + 4 H2O (R07509, EC 1.14.18.9). Catalysed by methylsterol monooxygenase: msmo1 (114861790).
8. 4alpha-Methylzymosterol-4-carboxylate => 3-Keto-4-methylzymosterol. 4alpha-Methylzymosterol-4-carboxylate + NADP+ <=> 3-Keto-4-methylzymosterol + NADPH + H+ + CO2 (R07494, EC 1.1.1.170). Catalysed by sterol-4alpha-carboxylate 3-dehydrogenase (decarboxylating): nsdhl (114864705).
9. 3-Keto-4-methylzymosterol => 4alpha-Methylzymosterol. 3-Keto-4-methylzymosterol + NADPH + H+ <=> 4alpha-Methylzymosterol + NADP+ (R07495, EC 1.1.1.270). Catalysed by 17beta-estradiol 17-dehydrogenase / 3beta-hydroxysteroid 3-dehydrogenase: hsd17b7 (114844067).
10. 4alpha-Methylzymosterol => 4alpha-Carboxy-5alpha-cholesta-8,24-dien-3beta-ol. 4alpha-Methylzymosterol + 6 Ferrocytochrome b5 + 3 Oxygen + 6 H+ <=> 4alpha-Carboxy-5alpha-cholesta-8,24-dien-3beta-ol + 6 Ferricytochrome b5 + 4 H2O (R12403, EC 1.14.18.9). Catalysed by methylsterol monooxygenase: msmo1.
11. 4alpha-Carboxy-5alpha-cholesta-8,24-dien-3beta-ol => Zymosterone. 4alpha-Carboxy-5alpha-cholesta-8,24-dien-3beta-ol + NADP+ <=> Zymosterone + NADPH + H+ + CO2 (R12404, EC 1.1.1.170). Catalysed by sterol-4alpha-carboxylate 3-dehydrogenase (decarboxylating): nsdhl.
12. Zymosterone => Zymosterol. Zymosterone + NADPH + H+ <=> Zymosterol + NADP+ (R12405, EC 1.1.1.270). Catalysed by 17beta-estradiol 17-dehydrogenase / 3beta-hydroxysteroid 3-dehydrogenase: hsd17b7.
13. Zymosterol <=> 5alpha-Cholest-8-en-3beta-ol. Zymosterol + NADPH + H+ <=> 5alpha-Cholest-8-en-3beta-ol + NADP+ (R07498, EC 1.3.1.72). Catalysed by Delta24-sterol reductase: dhcr24 (114854573).
14. 5alpha-Cholest-8-en-3beta-ol => Lathosterol. Lathosterol <=> 5alpha-Cholest-8-en-3beta-ol (R03353, EC 5.3.3.5). Catalysed by cholestenol Delta-isomerase: ebp (114858860).
15. Lathosterol => 7-Dehydrocholesterol. Lathosterol + 2 Ferrocytochrome b5 + Oxygen + 2 H+ <=> 7-Dehydrocholesterol + 2 Ferricytochrome b5 + 2 H2O (R07215, EC 1.14.19.20). Catalysed by Delta7-sterol 5-desaturase: 114857847, 114869253, 114869254, 114869255.
16. 7-Dehydrocholesterol => Cholesterol. Cholesterol + NAD+ <=> 7-Dehydrocholesterol + NADH + H+ (R01451, EC 1.3.1.21). Catalysed by 7-dehydrocholesterol reductase: dhcr7 (114852650). Alternatively: Cholesterol + NADP+ <=> 7-Dehydrocholesterol + NADPH + H+ (R01456, EC 1.3.1.21). Catalysed by 7-dehydrocholesterol reductase: dhcr7.

Reaction sequence 2:
1. 7-Dehydrocholesterol => Vitamin D3. 7-Dehydrocholesterol + hn <=> Vitamin D3 (R03311). Non-enzymatic.
2. Vitamin D3 => Calcidiol. Calcidiol + [Oxidized NADPH---hemoprotein reductase] + H2O <=> Vitamin D3 + [Reduced NADPH---hemoprotein reductase] + Oxygen (R03611, EC 1.14.14.24). Catalysed by vitamin D 25-hydroxylase: cyp2r1 (114851861).
3. Calcidiol => Calcitriol. Calcidiol + 2 Reduced adrenal ferredoxin + 2 H+ + Oxygen <=> Calcitriol + Oxidized adrenal ferredoxin + H2O (R03610, EC 1.14.15.18). Catalysed by calcidiol 1-monooxygenase (25-hydroxyvitamin D3 1alpha-hydroxylase): cyp27b1 (114856290).

Further reactions:
  Obtusifoliol => 4alpha-Methyl-5alpha-ergosta-8,14,24(28)-trien-3beta-ol. Obtusifoliol + 3 [Reduced NADPH---hemoprotein reductase] + 3 Oxygen <=> 4alpha-Methyl-5alpha-ergosta-8,14,24(28)-trien-3beta-ol + Formate + 3 [Oxidized NADPH---hemoprotein reductase] + 4 H2O (R05731, EC 1.14.14.154). Catalysed by sterol 14alpha-demethylase: cyp51a1.
  4alpha-Methyl-5alpha-ergosta-8,14,24(28)-trien-3beta-ol => 4alpha-Methylfecosterol. 4alpha-Methyl-5alpha-ergosta-8,14,24(28)-trien-3beta-ol + NADPH + H+ <=> 4alpha-Methylfecosterol + NADP+ (R07483, EC 1.3.1.70). Catalysed by Delta14-sterol reductase: tm7sf2.
  4alpha-Methylfecosterol <=> 24-Methylenelophenol (R07484, EC 5.3.3.5). Catalysed by cholestenol Delta-isomerase: ebp.
  Delta7-Avenasterol => 5-Dehydroavenasterol. Delta7-Avenasterol + 2 Ferrocytochrome b5 + Oxygen + 2 H+ <=> 5-Dehydroavenasterol + 2 Ferricytochrome b5 + 2 H2O (R07486, EC 1.14.19.20). Catalysed by Delta7-sterol 5-desaturase: 114857847, 114869253, 114869254, 114869255.
  5-Dehydroavenasterol <=> Isofucosterol (R07487, EC 1.3.1.21). Catalysed by 7-dehydrocholesterol reductase: dhcr7.
  Isofucosterol => beta-Sitosterol. Isofucosterol + NADPH + H+ <=> beta-Sitosterol + NADP+ (R07488, EC 1.3.1.-). Catalysed by Delta24-sterol reductase: dhcr24.
  Episterol => 5-Dehydroepisterol. Episterol + 2 Ferrocytochrome b5 + Oxygen + 2 H+ <=> 5-Dehydroepisterol + 2 Ferricytochrome b5 + 2 H2O (R07491, EC 1.14.19.20). Catalysed by Delta7-sterol 5-desaturase: 114857847, 114869253, 114869254, 114869255.
  5-Dehydroepisterol <=> 24-Methylenecholesterol (R07492, EC 1.3.1.21). Catalysed by 7-dehydrocholesterol reductase: dhcr7.
  24-Methylenecholesterol => Campesterol. 24-Methylenecholesterol + NADPH + H+ <=> Campesterol + NADP+ (R07493, EC 1.3.1.-). Catalysed by Delta24-sterol reductase: dhcr24.
  Episterol => 5,7,24(28)-Ergostatrienol. Episterol + 2 Ferrocytochrome b5 + Oxygen + 2 H+ <=> 5,7,24(28)-Ergostatrienol + 2 Ferricytochrome b5 + 2 H2O (R07505). Catalysed by Delta7-sterol 5-desaturase: 114857847, 114869253, 114869254, 114869255.
  24-Methylenecholesterol => 24-epi-Campesterol. 24-Methylenecholesterol + NADPH + H+ <=> 24-epi-Campesterol + NADP+ (R11096, EC 1.3.1.-). Catalysed by Delta24-sterol reductase: dhcr24.
  Lanosterol <=> 24,25-Dihydrolanosterol. Lanosterol + NADPH + H+ <=> 24,25-Dihydrolanosterol + NADP+ (R03689, EC 1.3.1.72). Catalysed by Delta24-sterol reductase: dhcr24.
  Lanosterol => 4,4-Dimethyl-5alpha-cholesta-8,14,24-trien-3beta-ol. Lanosterol + 6 Reduced ferredoxin + 6 H+ + 3 Oxygen <=> 4,4-Dimethyl-5alpha-cholesta-8,14,24-trien-3beta-ol + Formate + 6 Oxidized ferredoxin + 4 H2O (R12323, EC 1.14.15.36). Catalysed by sterol 14alpha-demethylase: cyp51a1.
  14-Demethyllanosterol <=> 4,4-Dimethyl-5alpha-cholesta-8-en-3beta-ol. 14-Demethyllanosterol + NADPH + H+ <=> 4,4-Dimethyl-5alpha-cholesta-8-en-3beta-ol + NADP+ (R07499, EC 1.3.1.72). Catalysed by Delta24-sterol reductase: dhcr24.
  Zymosterol <=> 5alpha-Cholesta-7,24-dien-3beta-ol (R04804, EC 5.3.3.5). Catalysed by cholestenol Delta-isomerase: ebp.
  7-Dehydrodesmosterol <=> 7-Dehydrocholesterol. 7-Dehydrodesmosterol + NADPH + H+ <=> 7-Dehydrocholesterol + NADP+ (R07507, EC 1.3.1.72). Catalysed by Delta24-sterol reductase: dhcr24.
  Lathosterol <=> 5alpha-Cholesta-7,24-dien-3beta-ol. Lathosterol + NADP+ <=> 5alpha-Cholesta-7,24-dien-3beta-ol + NADPH + H+ (R05703, EC 1.3.1.72). Catalysed by Delta24-sterol reductase: dhcr24.
  Cholesterol <=> Desmosterol. Cholesterol + NADP+ <=> Desmosterol + H+ + NADPH (R01457, EC 1.3.1.72). Catalysed by Delta24-sterol reductase: dhcr24.
  Cholesterol <=> Cholesterol ester. Acyl-CoA + Cholesterol <=> CoA + Cholesterol ester (R01461, EC 2.3.1.26). Catalysed by sterol O-acyltransferase: 114853833, soat1 (114853837), soat2 (114855010).
  Cholesterol ester => Cholesterol. Cholesterol ester + H2O <=> Cholesterol + Fatty acid (R01462, EC 3.1.1.13). Catalysed by lysosomal acid lipase/cholesteryl ester hydrolase: lipf (114845631); bile salt-stimulated lipase: 114861435, 114866894, 114866895.
  Calcidiol => Secalciferol. Calcidiol + 2 Reduced adrenal ferredoxin + 2 H+ + Oxygen <=> Secalciferol + 2 Oxidized adrenal ferredoxin + H2O (R09516, EC 1.14.15.16). Catalysed by vitamin D3 24-hydroxylase: cyp24a1 (114856188).
  Calcitriol => Calcitetrol. Calcitriol + 2 Reduced adrenal ferredoxin + 2 H+ + Oxygen <=> Calcitetrol + 2 Oxidized adrenal ferredoxin + H2O (R09515, EC 1.14.15.16). Catalysed by vitamin D3 24-hydroxylase: cyp24a1.

This pathway is Steroid biosynthesis - Betta splendens (Siamese fighting fish).
KEGG pathway bspl00100
Class: Metabolism > Lipid metabolism

Modules complete in this genome:
  Cholecalciferol biosynthesis (M00103)
  Cholesterol biosynthesis, FPP => cholesterol (M00101)
